Phosphatidylglycerol biosynthesis in Hyaloscypha variabilis F

Class: Phospholipid metabolism. Proteins placed by automatic annotation (unreviewed entries).

Sub-pathway: phosphatidylglycerol from CDP-diacylglycerol
Step 1 of 2: CDP-diacylglycerol--glycerol-3-phosphate 1-phosphatidyltransferase (EC 2.7.8.5). Genes: L207DRAFT_510191 (A0A2J6RYT9)
  a CDP-1,2-diacyl-sn-glycerol + sn-glycerol 3-phosphate = a 1,2-diacyl-sn-glycero-3-phospho-(1'-sn-glycero-3'-phosphate) + CMP + H(+) [RHEA:12593]
